A KEGG organism pathway
Organism: Australozyma saopauloensis (Eukaryotes > Fungi > Ascomycetes > Pichiomycetes)
Derived from the reference map by orthology, which does not show that the pathway is active here.

[Reactions]
L-Cysteine => 3-Sulfino-L-alanine. L-Cysteine + Oxygen <=> 3-Sulfino-L-alanine (R00893, EC 1.13.11.20). Catalysed by cysteine dioxygenase: CDG1 (88173814).
L-Cysteate => Taurine. L-Cysteate <=> Taurine + CO2 (R01682, EC 4.1.1.15). Catalysed by glutamate decarboxylase: GAD1 (88172320).
L-Glutamate => 2-Oxoglutarate. L-Glutamate + NAD+ + H2O <=> 2-Oxoglutarate + Ammonia + NADH + H+ (R00243, EC 1.4.1.2). Catalysed by glutamate dehydrogenase: GDH2 (88173194).
Taurine => 5-L-Glutamyl-taurine. (5-L-Glutamyl)-peptide + Taurine <=> Peptide + 5-L-Glutamyl-taurine (R01687, EC 2.3.2.2). Catalysed by gamma-glutamyltranspeptidase / glutathione hydrolase: ECM38 (88174104), CIS2 (88175234).
3-Sulfino-L-alanine => Hypotaurine. 3-Sulfino-L-alanine <=> Hypotaurine + CO2 (R02466, EC 4.1.1.15). Catalysed by glutamate decarboxylase: GAD1.

This pathway is Taurine and hypotaurine metabolism - Australozyma saopauloensis.
KEGG pathway asau00430
Class: Metabolism > Metabolism of other amino acids
